Heme biosynthesis in Caenibius tardaugens NBRC 16725

Genome GCF_003860345.1 (Alphaproteobacteria); 10 of 14 orthologous groups present.

- GlnS, Glutamyl-tRNA synthetase (COG0008; EC 6.1.1.17): EGO55_RS11425 (WP_021690029.1, 283 aa), EGO55_RS15850 (WP_021688399.1, 447 aa), EGO55_RS20015 (WP_021688846.1, 476 aa)
  tRNA(Glu) + L-glutamate + ATP = L-glutamyl-tRNA(Glu) + AMP + diphosphate
- HemB, Delta-aminolevulinic acid dehydratase (porphobilinogen synthase) (COG0113; EC 4.2.1.24): EGO55_RS08460 (WP_021689860.1, 331 aa)
  2 5-aminolevulinate = porphobilinogen + 2 H2O + H(+)
- HemC, Porphobilinogen deaminase (COG0181; EC 2.5.1.61): EGO55_RS14675 (WP_084619821.1, 309 aa)
  4 porphobilinogen + H2O = hydroxymethylbilane + 4 NH4(+)
- HemD, Uroporphyrinogen-III synthase (COG1587; EC 4.2.1.75): EGO55_RS14680 (WP_021688626.1, 225 aa)
  hydroxymethylbilane = uroporphyrinogen III + H2O
- HemE, Uroporphyrinogen-III decarboxylase (COG0407; EC 4.1.1.37): EGO55_RS08565 (WP_021689839.1, 341 aa)
  uroporphyrinogen III + 4 H(+) = coproporphyrinogen III + 4 CO2
- HemF, Coproporphyrinogen III oxidase, oxygen-dependent (COG0408; EC 1.3.3.3): EGO55_RS07080 (WP_021691492.1, 285 aa)
  coproporphyrinogen III + O2 + 2 H(+) = protoporphyrinogen IX + 2 CO2 + 2 H2O
- HemN, Coproporphyrinogen III oxidase, SAM-dependent (COG0635; EC 1.3.98.3): EGO55_RS16390 (WP_040714568.1, 437 aa), EGO55_RS19295 (WP_021690487.1, 383 aa)
  coproporphyrinogen III + 2 S-adenosyl-L-methionine = protoporphyrinogen IX + 2 5'-deoxyadenosine + 2 L-methionine + 2 CO2
- HemJ, Protoporphyrinogen oxidase HemJ (COG1981; EC 1.3.99.-): EGO55_RS08560 (WP_040715278.1, 147 aa), EGO55_RS14210 (WP_021688720.1, 173 aa)
- HemH, Protoheme ferro-lyase (ferrochelatase) (COG0276; EC 4.99.1.1): EGO55_RS10855 (WP_021691624.1, 333 aa)
- CysG2, Siroheme synthase (precorrin-2 oxidase/ferrochelatase domain) (COG1648; EC 1.3.1.76): EGO55_RS14875 (WP_021688587.1, 258 aa)
  precorrin-2 + NAD(+) = sirohydrochlorin + NADH + 2 H(+)
Not found in this genome: HemA (COG0373), HemL (COG0001), FldA (COG0716), HemY (COG1232)
